N-acetylneuraminate metabolism in Herbidospora galbida

Class: Amino-sugar metabolism. Proteins placed by automatic annotation (unreviewed entries).

Member: N-acylneuraminate cytidylyltransferase (EC 2.7.7.43). Genes: FDA94_25735 (A0A4U3MC75)
  an N-acylneuraminate + CTP = a CMP-N-acyl-beta-neuraminate + diphosphate [RHEA:11344]
